# beta-Alanine metabolism - Burkholderia diffusa
KEGG pathway bdf00410
Organism: Burkholderia diffusa (Prokaryotes > Bacteria > Betaproteobacteria > Burkholderia)
Projected from a reference pathway through KEGG orthologs, so not all of it need apply to this organism.
Class: Metabolism > Metabolism of other amino acids

[Pyrimidine degradation, uracil => beta-alanine, thymine => 3-aminoisobutanoate (module M00046, complete in this genome)]
Step 1: Uracil <=> 5,6-Dihydrouracil. 5,6-Dihydrouracil + NAD+ <=> Uracil + NADH + H+ (R00977, EC 1.3.1.1). Catalysed by dihydropyrimidine dehydrogenase (NAD+) subunit PreT: WI26_30135; dihydropyrimidine dehydrogenase (NAD+) subunit PreA: WI26_30140.
Step 2: 5,6-Dihydrouracil <=> 3-Ureidopropionate. 5,6-Dihydrouracil + H2O <=> 3-Ureidopropionate (R02269, EC 3.5.2.2). Catalysed by dihydropyrimidinase: WI26_26460, WI26_30150.
Step 3: 3-Ureidopropionate <=> beta-Alanine. 3-Ureidopropionate + H2O <=> beta-Alanine + CO2 + Ammonia (R00905, EC 3.5.1.6). Catalysed by beta-ureidopropionase / N-carbamoyl-L-amino-acid hydrolase: WI26_19210, WI26_24670, WI26_30130.
Step 4: New starting compound: Thymine => (R)-5,6-Dihydrothymine. (R)-5,6-Dihydrothymine + NAD+ <=> Thymine + NADH + H+ (R11026, EC 1.3.1.1). Catalysed by dihydropyrimidine dehydrogenase (NAD+) subunit PreT: WI26_30135; dihydropyrimidine dehydrogenase (NAD+) subunit PreA: WI26_30140.
Step 5: (R)-5,6-Dihydrothymine => (R)-3-Ureidoisobutyrate. (R)-5,6-Dihydrothymine + H2O <=> (R)-3-Ureidoisobutyrate (R03055, EC 3.5.2.2). Catalysed by dihydropyrimidinase: WI26_26460, WI26_30150.
Step 6: (R)-3-Ureidoisobutyrate => (R)-3-Amino-2-methylpropanoate. (R)-3-Ureidoisobutyrate + H2O <=> (R)-3-Amino-2-methylpropanoate + CO2 + Ammonia (R04666, EC 3.5.1.6). Catalysed by beta-ureidopropionase / N-carbamoyl-L-amino-acid hydrolase: WI26_19210, WI26_24670, WI26_30130.

[Further reactions]
- Propenoyl-CoA <=> 3-Hydroxypropionyl-CoA. 3-Hydroxypropionyl-CoA <=> Propenoyl-CoA + H2O (R03045, EC 4.2.1.17). Catalysed by enoyl-CoA hydratase: WI26_02245.
- 3-Oxopropanoate => Acetyl-CoA. 3-Oxopropanoate + CoA + NAD+ <=> Acetyl-CoA + CO2 + NADH + H+ (R00705, EC 1.2.1.18, 1.2.1.27). Catalysed by malonate-semialdehyde dehydrogenase (acetylating) / methylmalonate-semialdehyde dehydrogenase: WI26_06460, WI26_20215, WI26_19015, WI26_23845.
- 3-Oxopropanoate => Acetyl-CoA. 3-Oxopropanoate + CoA + NADP+ <=> Acetyl-CoA + CO2 + NADPH + H+ (R00706, EC 1.2.1.18). Catalysed by malonate-semialdehyde dehydrogenase (acetylating) / methylmalonate-semialdehyde dehydrogenase: WI26_06460, WI26_20215, WI26_19015, WI26_23845.
- 3-Oxopropanoate <=> beta-Alanine. L-Alanine + 3-Oxopropanoate <=> Pyruvate + beta-Alanine (R00907, EC 2.6.1.18). Catalysed by beta-alanine--pyruvate transaminase: WI26_20210.
- beta-Alanine <=> 3-Oxopropanoate. beta-Alanine + 2-Oxoglutarate <=> 3-Oxopropanoate + L-Glutamate (R00908, EC 2.6.1.19). Catalysed by 4-aminobutyrate aminotransferase: WI26_25645.
- beta-Alanine => Pantothenate. ATP + (R)-Pantoate + beta-Alanine <=> AMP + Diphosphate + Pantothenate (R02473, EC 6.3.2.1). Catalysed by pantoate--beta-alanine ligase: WI26_11785.
- L-Aspartate => beta-Alanine. L-Aspartate <=> beta-Alanine + CO2 (R00489, EC 4.1.1.11). Catalysed by aspartate 1-decarboxylase: WI26_11790.
- 3-Aminopropanal => beta-Alanine. 3-Aminopropanal + NAD+ + H2O <=> beta-Alanine + NADH + H+ (R00904, EC 1.2.1.3). Catalysed by aldehyde dehydrogenase (NAD+): WI26_11655, WI26_08355, WI26_28810, WI26_16505.
- 4-Aminobutyraldehyde => 4-Aminobutanoate. 4-Aminobutyraldehyde + NAD+ + H2O <=> 4-Aminobutanoate + NADH + H+ (R02549, EC 1.2.1.3). Catalysed by aldehyde dehydrogenase (NAD+): WI26_11655, WI26_08355, WI26_28810, WI26_16505.

[Modules complete in this genome]
- Pyrimidine degradation, uracil => beta-alanine, thymine => 3-aminoisobutanoate (M00046)
